LPS lipid A biosynthesis in Pseudomonas kairouanensis

Class: Bacterial outer membrane biogenesis. Proteins placed by automatic annotation (unreviewed entries).

Member: glucosamine-1-phosphate N-acetyltransferase (EC 2.3.1.157); UDP-N-acetylglucosamine diphosphorylase (EC 2.7.7.23). Genes: glmU (DYL59_15430, A0A4Z0AQK1)
  alpha-D-glucosamine 1-phosphate + acetyl-CoA = N-acetyl-alpha-D-glucosamine 1-phosphate + CoA + H(+) [RHEA:13725]
  N-acetyl-alpha-D-glucosamine 1-phosphate + UTP + H(+) = UDP-N-acetyl-alpha-D-glucosamine + diphosphate [RHEA:13509]
Member: UDP-3-O-(3-hydroxymyristoyl)glucosamine N-acyltransferase (EC 2.3.1.191). Genes: lpxD (DYL59_03975, A0A4Z0B0C4)
  a UDP-3-O-[(3R)-3-hydroxyacyl]-alpha-D-glucosamine + a (3R)-hydroxyacyl-[ACP] = a UDP-2-N,3-O-bis[(3R)-3-hydroxyacyl]-alpha-D-glucosamine + holo-[ACP] + H(+) [RHEA:53836]
Member: lipid-A-disaccharide synthase (EC 2.4.1.182). Genes: lpxB (DYL59_03990, A0A4Z0AYZ2)
  a lipid X + a UDP-2-N,3-O-bis[(3R)-3-hydroxyacyl]-alpha-D-glucosamine = a lipid A disaccharide + UDP + H(+) [RHEA:67828]
